Organism: Brassica oleracea
Source: PlantRegMap (part 1 of 3)

Genes with the motif in their promoter (5380):
LOC106340969, LOC106341434, LOC106344008, LOC106306013, LOC106343637, LOC106320893, LOC106326740, LOC106333787, LOC106324762, LOC106300705, LOC106335752, LOC106303707, LOC106302494, LOC106333884, LOC106335471, LOC106334138, LOC106340431, LOC106343937, LOC106331264, LOC106302823, LOC106318523, LOC106295298, LOC106303391, LOC106306799, LOC106312210,
LOC106332443, LOC106318722, LOC106343970, LOC106337172, LOC106341171, LOC106328811, LOC106331595, LOC106295725, LOC106307732, LOC106340150, LOC106329482, LOC106298695, LOC106300460, LOC106344266, LOC106307680, LOC106306143, LOC106323788, LOC106334933, LOC106326630, LOC106302606, LOC106310089, LOC106336013, LOC106303677, LOC106319282, LOC106326716,
LOC106316530, LOC106340059, LOC106297130, LOC106316033, LOC106311855, LOC106303083, LOC106328780, LOC106321189, LOC106320739, LOC106303941, LOC106345100, LOC106336651, LOC106335866, LOC106333132, LOC106324560, LOC106340773, LOC106329671, LOC106317828, LOC106306232, LOC106337936, LOC106334916, LOC106333916, LOC106301859, LOC106331957, LOC106312377,
LOC106309671, LOC106310100, LOC106337911, LOC106329481, LOC106345059, LOC106294637, LOC106343103, LOC106312095, LOC106333261, LOC106308689, LOC106341405, LOC106306854, LOC106313395, LOC106292945, LOC106335834, LOC106318225, LOC106318036, LOC106337998, LOC106308346, LOC106327761, LOC106342534, LOC106336463, LOC106318516, LOC106300544, LOC106331001,
LOC106329083, LOC106314602, LOC106328693, LOC106296102, LOC106335951, LOC106317676, LOC106317741, LOC106301251, LOC106328250, LOC106343556, LOC106318989, LOC106345011, LOC106310074, LOC106315644, LOC106331683, LOC106295051, LOC106325368, LOC106295144, LOC106312162, LOC106314173, LOC106334307, LOC106306358, LOC106333610, LOC106329917, LOC106314145,
LOC106294322, LOC106308170, LOC106320288, LOC106323292, LOC106309674, LOC106319608, LOC106320140, LOC106304839, LOC106330209, LOC106312722, LOC106339814, LOC106327960, LOC106312536, LOC106294581, LOC106316129, LOC106320578, LOC106300526, LOC106299363, LOC106306888, LOC106343252, LOC106308090, LOC106341427, LOC106313610, LOC106343182, LOC106339065,
LOC106316453, LOC106314547, LOC106304181, LOC106337067, LOC106318952, LOC106333801, LOC106300099, LOC106311871, LOC106342378, LOC106328750, LOC106338337, LOC106296829, LOC106320082, LOC106331814, LOC106312037, LOC106295744, LOC106336977, LOC106309014, LOC106293843, LOC106302646, LOC106303857, LOC106340557, LOC106320920, LOC106329073, LOC106326026,
LOC106299843, LOC106308480, LOC106323915, LOC106303148, LOC106310652, LOC106319344, LOC106307140, LOC106339832, LOC106315786, LOC106341946, LOC106314763, LOC106308851, LOC106323489, LOC106325908, LOC106324959, LOC106320141, LOC106334564, LOC106342594, LOC106339261, LOC106336395, LOC106316470, LOC106310875, LOC106297457, LOC106304793, LOC106307671,
LOC106309635, LOC106307318, LOC106305874, LOC106308365, LOC106305211, LOC106322624, LOC106344592, LOC106325222, LOC106340436, LOC106341814, LOC106339676, LOC106314431, LOC106319143, LOC106344047, LOC106342648, LOC106324851, LOC106336379, LOC106333359, LOC106310068, LOC106330191, LOC106344780, LOC106311250, LOC106339954, LOC106297677, LOC106296559,
LOC106341899, LOC106324755, LOC106334174, LOC106299791, LOC106306730, LOC106296921, LOC106300204, LOC106318250, LOC106306975, LOC106312657, LOC106343839, LOC106296885, LOC106330208, LOC106332834, LOC106294679, LOC106293463, LOC106318650, LOC106342104, LOC106328077, LOC106321220, LOC106306728, LOC106311163, LOC106303913, LOC106339094, LOC106314751,
LOC106339911, LOC106328143, LOC106313590, LOC106309311, LOC106293481, LOC106323138, LOC106323483, LOC106341701, LOC106298227, LOC106305068, LOC106299643, LOC106293736, LOC106314179, LOC106327459, LOC106344640, LOC106344570, LOC106314804, LOC106299916, TRNAS-UGA, LOC106343086, LOC106335246, LOC106325136, LOC106327512, LOC106341904, LOC106332206,
LOC106335190, LOC106308742, LOC106320294, LOC106302421, LOC106294784, LOC106326825, LOC106336928, LOC106318567, LOC106343487, LOC106297169, LOC106311388, LOC106338190, LOC106310016, LOC106297792, LOC106320311, LOC106336016, LOC106311205, LOC106342892, LOC106293723, LOC106295073, LOC106332858, LOC106308420, LOC106293598, LOC106336604, LOC106300481,
LOC106292167, LOC106337822, LOC106302702, LOC106333358, LOC106330773, LOC106307987, LOC106336232, LOC106296344, LOC106296572, LOC106301961, LOC106319171, LOC106303868, LOC106323841, LOC106325253, LOC106317907, LOC106299666, LOC106298529, LOC106315813, LOC106325736, LOC106335875, LOC106344856, LOC106331966, LOC106309802, LOC106324157, LOC106344431,
LOC106332107, LOC106302016, TRNAR-CCU, LOC106332091, LOC106294803, LOC106311364, LOC106339487, LOC106335423, LOC106304818, LOC106329501, LOC106339120, LOC106335060, LOC106301281, LOC106319764, LOC106315897, LOC106293388, LOC106331145, LOC106304259, LOC106301430, LOC106296241, LOC106333804, LOC106338218, LOC106308663, LOC106295634, LOC106300018,
LOC106343725, LOC106311613, LOC106334616, LOC106327820, LOC106322633, LOC106316856, LOC106344353, LOC106299848, LOC106296015, LOC106334672, LOC106341230, LOC106307935, LOC106304032, LOC106300797, LOC106339787, LOC106334304, LOC106308427, LOC106319021, LOC106312256, LOC106322590, LOC106338686, LOC106315890, LOC106302602, LOC106314649, LOC106315821,
LOC106315238, LOC106322489, LOC106307095, LOC106305685, LOC106307690, LOC106344568, LOC106330348, LOC106295218, LOC106312262, LOC106330169, LOC106318592, LOC106330710, LOC106293857, LOC106329068, LOC106308698, LOC106303615, LOC106332915, LOC106297561, LOC106341096, LOC106300507, LOC106295912, LOC106302997, LOC106332209, LOC106333566, LOC106312249,
LOC106303467, LOC106343750, LOC106339409, LOC106319226, LOC106314616, LOC106298585, LOC106342209, LOC106308613, LOC106296415, LOC106317980, LOC106319795, LOC106300106, LOC106292720, LOC106335383, LOC106339547, LOC106317925, LOC106298587, LOC106308748, LOC106300164, LOC106301144, LOC106311704, LOC106308320, LOC106306425, LOC106324051, LOC106295262,
LOC106315115, LOC106308952, LOC106303325, LOC106330259, LOC106299318, LOC106296333, LOC106327175, LOC106294802, LOC106296167, LOC106330221, LOC106295849, LOC106337123, LOC106320586, LOC106297608, LOC106344509, LOC106306069, LOC106292404, LOC106323400, LOC106324742, LOC106340093, LOC106325715, LOC106297702, LOC106309294, LOC106343698, LOC106330377,
LOC106303878, LOC106319846, LOC106326369, LOC106316714, LOC106295854, LOC106307714, LOC106318231, LOC106301505, TRNAA-CGC, LOC106306572, LOC106339849, LOC106331790, LOC106330543, LOC106316427, LOC106316148, LOC106336506, LOC106327033, LOC106315704, LOC106304578, LOC106296371, LOC106336023, LOC106296961, LOC106304646, LOC106303279, LOC106335083,
LOC106325032, LOC106324707, LOC106304143, LOC106294957, LOC106299696, LOC106315194, LOC106303954, LOC106315136, LOC106330085, LOC106334818, LOC106333941, LOC106328406, LOC106295382, LOC106327330, LOC106298874, LOC106318361, LOC106294694, LOC106344660, LOC106338254, LOC106342531, LOC106311994, LOC106337442, LOC106310338, TRNAM-CAU, LOC106323244,
LOC106321609, LOC106296053, LOC106328445, LOC106310153, LOC106292648, LOC106326149, LOC106319205, LOC106336048, LOC106294702, LOC106312640, LOC106311261, LOC106303732, LOC106300121, LOC106306249, LOC106303247, LOC106332847, LOC106294235, LOC106296117, LOC106318214, LOC106322477, LOC106326714, LOC106293105, LOC106297663, LOC106343858, LOC106329690,
LOC106326520, LOC106320569, LOC106305624, LOC106321432, LOC106307039, LOC106312686, LOC106313664, LOC106314779, LOC106334325, LOC106300216, LOC106328142, LOC106323777, LOC106300282, LOC106318422, LOC106298551, LOC106293833, LOC106318439, LOC106331789, LOC106305676, LOC106329843, LOC106306455, LOC106315963, LOC106311403, LOC106335041, LOC106311425,
LOC106337272, LOC106340587, LOC106319925, LOC106341783, LOC106299134, LOC106337428, LOC106318245, LOC106331745, LOC106312463, LOC106327329, LOC106306215, LOC106342407, LOC106311721, LOC106330695, LOC106304063, LOC106311322, LOC106293755, LOC106317237, LOC106296368, LOC106332157, LOC106317324, LOC106307129, LOC106293122, LOC106319885, LOC106311741,
LOC106339283, LOC106319932, LOC106329535, LOC106315261, LOC106306571, TRNAL-CAG, LOC106302029, LOC106337008, LOC106311342, LOC106297653, LOC106307186, LOC106311280, LOC106308889, LOC106293076, LOC106306097, LOC106304079, LOC106323321, LOC106335421, LOC106302538, LOC106341274, LOC106312702, LOC106293168, LOC106309195, LOC106342853, LOC106324785,
LOC106337790, LOC106298537, LOC106310939, LOC106293573, LOC106315663, LOC106324073, LOC106294297, LOC106296540, LOC106345138, LOC106342637, LOC106309657, LOC106292443, LOC106336110, LOC106303222, LOC106343761, LOC106318119, LOC106335672, LOC106305559, LOC106330705, LOC106316090, LOC106319161, LOC106338758, LOC106312203, LOC106342965, LOC106344452,
LOC106322472, LOC106298315, LOC106311840, LOC106304182, LOC106327000, LOC106327517, LOC106293185, LOC106335625, LOC106318690, LOC106343087, LOC106332196, LOC106309905, LOC106311496, LOC106306101, LOC106319043, LOC106323259, LOC106317621, LOC106339370, LOC106323308, LOC106334846, LOC106301800, LOC106312200, LOC106338940, LOC106297660, LOC106303273,
LOC106306290, LOC106330441, LOC106292181, LOC106296940, LOC106312300, LOC106335428, LOC106299790, LOC106296985, LOC106308072, LOC106294169, LOC106312228, LOC106295921, LOC106323336, LOC106293072, LOC106318932, LOC106320254, LOC106299757, LOC106300117, LOC106294966, LOC106332724, LOC106302101, LOC106301624, LOC106341502, LOC106315743, LOC106321225,
LOC106320247, LOC106302443, LOC106305510, LOC106312441, LOC106332469, LOC106328390, LOC106298167, LOC106307222, LOC106302879, LOC106325686, LOC106342751, LOC106320560, LOC106309788, LOC106316208, LOC106335064, LOC106332180, LOC106327108, LOC106324292, LOC106311587, LOC106338746, LOC106341606, LOC106311085, LOC106339360, LOC106342942, LOC106344867,
LOC106325179, LOC106303393, LOC106332901, LOC106323066, LOC106303094, LOC106327564, LOC106301331, LOC106297903, LOC106338271, LOC106299853, LOC106330563, LOC106319312, LOC106339348, LOC106330523, LOC106320162, LOC106343306, LOC106319087, LOC106318281, LOC106335981, LOC106341773, LOC106334090, LOC106314970, LOC106334483, LOC106326538, LOC106318085,
LOC106344192, LOC106329831, LOC106301167, LOC106299978, LOC106341186, LOC106314130, LOC106310185, LOC106295433, LOC106306929, LOC106324400, LOC106292804, LOC106309746, LOC106298151, LOC106309955, LOC106292673, LOC106337018, LOC106301161, LOC106295009, LOC106333964, LOC106333902, LOC106295611, LOC106303510, LOC106305806, LOC106325408, LOC106343553,
LOC106304861, LOC106312662, LOC106294211, LOC106320842, LOC106315903, LOC106312860, LOC106326766, LOC106318300, LOC106345016, LOC106325680, LOC106337396, LOC106294389, LOC106305669, LOC106318493, LOC106342154, LOC106327185, LOC106297867, LOC106315273, LOC106316025, LOC106303725, LOC106309046, LOC106341444, LOC106301642, LOC106310168, LOC106293213,
LOC106318065, LOC106324332, LOC106337179, LOC106322918, LOC106299055, LOC106323560, LOC106331231, LOC106320188, LOC106322215, LOC106297057, LOC106308827, LOC106307010, LOC106308399, LOC106336862, LOC106298477, LOC106324478, LOC106294472, LOC106306720, LOC106321302, LOC106304345, LOC106304583, LOC106313258, LOC106333085, LOC106330290, LOC106313392,
LOC106304313, LOC106303344, LOC106338535, LOC106331985, LOC106299166, LOC106321472, LOC106295513, LOC106309954, LOC106315615, LOC106317371, LOC106315945, LOC106317499, LOC106335297, LOC106313424, LOC106313251, LOC106320111, LOC106326932, LOC106305365, LOC106336220, LOC106324896, LOC106294432, LOC106339851, LOC106344771, LOC106342869, LOC106332149,
LOC106336523, LOC106326938, LOC106301231, LOC106324695, LOC106322563, LOC106313344, LOC106308062, LOC106343223, LOC106308510, LOC106326004, LOC106309348, LOC106323452, LOC106313058, LOC106292725, LOC106305626, LOC106324065, LOC106304060, TRNAS-GCU, LOC106332846, LOC106334181, LOC106314588, LOC106325868, LOC106332232, LOC106299548, LOC106299784,
LOC106326169, LOC106316929, LOC106301891, LOC106311518, LOC106344639, LOC106321012, LOC106296550, LOC106298849, LOC106302822, LOC106331222, LOC106303385, LOC106302084, LOC106318935, LOC106297705, LOC106315633, LOC106342754, LOC106336424, LOC106337877, LOC106317735, LOC106299031, LOC106294543, LOC106332755, LOC106310744, LOC106343869, LOC106336034,
LOC106305232, LOC106321901, LOC106313756, LOC106326233, LOC106328492, LOC106311481, LOC106325243, LOC106321944, LOC106335155, LOC106320527, LOC106339729, LOC106321674, LOC106337263, LOC106298557, LOC106315230, LOC106319882, LOC106305195, LOC106304611, LOC106335003, LOC106315984, LOC106303911, LOC106334225, LOC106316815, LOC106304449, LOC106317836,
LOC106305756, LOC106312809, LOC106311253, LOC106330954, LOC106308554, LOC106314565, LOC106310075, LOC106328321, LOC106332806, LOC106340733, LOC106313601, LOC106292596, LOC106295857, LOC106325691, LOC106319038, LOC106303106, LOC106318264, LOC106305575, LOC106319357, LOC106337979, LOC106339016, LOC106302689, LOC106292912, LOC106295763, LOC106312152,
LOC106301241, LOC106310430, LOC106320321, LOC106298751, LOC106319003, LOC106321729, LOC106307907, LOC106299868, LOC106343872, LOC106323311, LOC106343733, LOC106319071, LOC106312413, LOC106301114, LOC106317125, LOC106313799, LOC106328945, LOC106316811, LOC106300930, LOC106312194, LOC106335164, LOC106306039, LOC106320353, LOC106324393, LOC106339044,
LOC106323692, LOC106304511, LOC106330807, LOC106332302, LOC106336695, LOC106294053, LOC106323886, LOC106337409, LOC106295081, LOC106318170, LOC106315709, LOC106344127, LOC106303133, TRNAP-UGG, LOC106336272, LOC106344817, LOC106316116, LOC106299164, LOC106336012, LOC106325726, LOC106306735, LOC106334258, TRNAR-ACG, LOC106330390, LOC106302554,
LOC106294206, LOC106334858, LOC106324452, LOC106307118, LOC106343084, LOC106344858, LOC106307948, LOC106300015, LOC106327979, LOC106339981, LOC106330283, LOC106303698, LOC106328529, LOC106338899, LOC106295994, LOC106321672, LOC106301530, LOC106345053, LOC106318280, LOC106310806, LOC106294305, LOC106296633, LOC106337094, LOC106309000, LOC106312105,
LOC106335926, LOC106298356, LOC106323926, LOC106341247, LOC106332795, LOC106311567, LOC106337610, LOC106314012, LOC106324625, LOC106324322, LOC106342591, LOC106342401, LOC106308911, LOC106300580, LOC106313975, LOC106311890, LOC106309406, LOC106305796, LOC106292258, LOC106312251, LOC106344376, LOC106320142, LOC106320057, LOC106336513, LOC106333857,
LOC106309394, LOC106334214, LOC106342494, LOC106308692, LOC106338709, LOC106344247, LOC106334536, TRNAE-CUC, LOC106307945, LOC106299265, LOC106338131, LOC106306605, LOC106339664, LOC106314007, LOC106323657, LOC106309142, LOC106328755, LOC106297686, LOC106342027, LOC106331547, LOC106339587, LOC106323688, LOC106297547, LOC106327745, LOC106329024,
LOC106317517, LOC106328193, LOC106341260, LOC106298161, LOC106308020, LOC106327618, LOC106295990, LOC106300908, LOC106315756, LOC106320445, LOC106313742, LOC106292564, LOC106304970, LOC106299415, LOC106305384, LOC106318340, LOC106303872, LOC106325863, LOC106306588, LOC106304915, LOC106298856, LOC106343463, LOC106295058, LOC106311554, LOC106326712,
LOC106327295, LOC106295557, LOC106344026, LOC106302871, LOC106320317, LOC106335733, LOC106311305, LOC106333454, LOC106328066, LOC106307696, LOC106308767, LOC106317311, LOC106329285, LOC106315145, LOC106302743, LOC106338012, LOC106342468, LOC106313031, LOC106336175, LOC106344689, LOC106340750, LOC106314770, LOC106338062, LOC106311149, LOC106295494,
LOC106298553, LOC106295374, LOC106335563, LOC106317277, LOC106294515, LOC106323367, LOC106328544, LOC106343164, LOC106293478, LOC106301458, LOC106330725, LOC106337983, LOC106297827, LOC106305740, LOC106296708, LOC106292462, LOC106294758, LOC106322712, LOC106312636, LOC106341565, LOC106302117, LOC106298730, LOC106310046, LOC106323751, LOC106296324,
LOC106311378, LOC106317602, LOC106319968, LOC106300462, LOC106344417, LOC106330903, LOC106310126, LOC106328734, LOC106328898, LOC106305126, LOC106326522, LOC106304386, LOC106332819, LOC106337475, LOC106318133, LOC106332513, LOC106333649, LOC106303486, LOC106331753, LOC106314768, LOC106315537, LOC106342701, LOC106311172, LOC106323237, LOC106330542,
LOC106327119, LOC106334476, LOC106329810, LOC106292791, LOC106334578, LOC106341182, LOC106322060, TRNAW-CCA, LOC106325429, LOC106305569, LOC106300386, LOC106310610, LOC106319367, LOC106319599, LOC106311913, LOC106332046, LOC106300763, LOC106320233, LOC106307971, TRNAI-UAU, LOC106309521, LOC106313238, LOC106315736, LOC106313521, LOC106342336,
LOC106302991, LOC106331631, LOC106312667, LOC106321809, LOC106323382, LOC106320902, LOC106338743, LOC106310790, LOC106314933, LOC106307161, LOC106332176, LOC106320910, LOC106312127, LOC106312656, LOC106344325, LOC106332179, LOC106312201, LOC106306548, LOC106304562, LOC106327222, LOC106331294, LOC106337897, LOC106294987, LOC106295041, LOC106332711,
LOC106318779, LOC106302945, LOC106331121, LOC106298645, LOC106338991, LOC106295603, LOC106292456, LOC106312637, LOC106337587, LOC106321479, LOC106324990, LOC106330562, LOC106296778, LOC106295583, LOC106343794, LOC106327833, LOC106336748, LOC106296908, LOC106294593, LOC106297892, LOC106328104, LOC106323491, LOC106324688, LOC106297790, LOC106314937,
LOC106319787, LOC106339001, LOC106292674, LOC106342376, LOC106338632, LOC106315717, LOC106328535, LOC106326250, LOC106337138, LOC106341377, LOC106298405, LOC106336267, LOC106336085, LOC106308634, LOC106344980, LOC106294678, LOC106342720, LOC106322124, LOC106307005, LOC106322578, LOC106311826, LOC106337511, LOC106316810, LOC106303730, LOC106337447,
LOC106323599, LOC106338582, LOC106342843, LOC106318525, LOC106335599, LOC106340690, LOC106299873, LOC106294317, LOC106297863, LOC106320090, LOC106339050, LOC106295987, LOC106323738, LOC106297450, LOC106294544, LOC106307166, LOC106310384, LOC106311001, LOC106301958, LOC106312110, LOC106300749, LOC106318575, LOC106315729, LOC106295195, LOC106326355,
LOC106323279, LOC106320419, LOC106315574, LOC106334784, LOC106313229, LOC106320488, LOC106297545, LOC106294757, LOC106304968, LOC106299530, LOC106340152, LOC106295181, LOC106315758, LOC106312947, LOC106317449, LOC106298774, LOC106307062, LOC106303866, LOC106295381, LOC106324159, LOC106338048, LOC106335644, LOC106315507, LOC106323845, LOC106340442,
LOC106313264, LOC106326548, LOC106299924, LOC106321140, LOC106296491, LOC106293871, LOC106318276, LOC106319573, LOC106306216, LOC106319935, LOC106341180, TRNAK-CUU, LOC106336956, LOC106309669, LOC106296725, TRNAS-CGA, LOC106336699, LOC106297044, LOC106343765, LOC106308714, LOC106324605, LOC106300709, LOC106302604, LOC106315977, LOC106343976,
LOC106311423, LOC106343501, LOC106303158, LOC106307723, LOC106301711, LOC106311473, LOC106327927, LOC106314599, LOC106297990, LOC106307042, LOC106331142, LOC106309856, LOC106329714, LOC106328484, LOC106294520, LOC106334640, LOC106292645, LOC106324021, LOC106301876, LOC106314656, LOC106306064, LOC106318550, LOC106302679, LOC106327521, LOC106298011,
LOC106304932, LOC106298573, LOC106302098, LOC106318791, LOC106340080, LOC106334081, LOC106330217, LOC106334445, LOC106326451, LOC106332162, LOC106302635, LOC106302906, LOC106339190, LOC106303898, LOC106315803, LOC106301239, LOC106335581, LOC106341527, LOC106308351, LOC106320422, LOC106327637, LOC106333562, LOC106301564, LOC106312341, LOC106315128,
LOC106319456, LOC106307520, LOC106305972, LOC106306789, LOC106334590, LOC106328436, LOC106343806, LOC106292795, LOC106295665, LOC106335377, LOC106336592, LOC106319448, LOC106337860, LOC106335817, LOC106343642, LOC106306198, LOC106334229, LOC106327797, LOC106331230, LOC106308110, LOC106305161, LOC106327497, LOC106303210, LOC106339319, LOC106328178,
LOC106337196, LOC106339744, LOC106337353, LOC106332187, LOC106326037, LOC106298718, LOC106302437, LOC106307306, LOC106300307, LOC106328010, LOC106343098, LOC106326578, LOC106303814, LOC106314994, LOC106316741, LOC106294787, LOC106300929, LOC106311842, LOC106341897, LOC106301568, LOC106337868, LOC106329321, LOC106336838, LOC106306793, LOC106323502,
LOC106308122, LOC106317412, LOC106294789, LOC106329329, LOC106339381, LOC106331917, LOC106335874, LOC106313297, LOC106318865, LOC106326442, LOC106336932, LOC106295224, LOC106300586, LOC106319481, LOC106332056, LOC106341262, LOC106337508, LOC106312292, LOC106331717, LOC106314512, LOC106305643, LOC106342068, LOC106308324, LOC106294429, LOC106325735,
LOC106342109, LOC106294136, LOC106344042, LOC106310555, LOC106321252, LOC106293870, LOC106337720, LOC106296826, LOC106322679, LOC106295497, LOC106306510, LOC106310460, LOC106296664, LOC106305995, LOC106314520, LOC106293057, LOC106324711, LOC106329411, LOC106312423, LOC106311654, LOC106320448, LOC106319794, LOC106305313, LOC106328895, LOC106320990,
LOC106302763, LOC106327460, LOC106308517, LOC106319238, LOC106320312, LOC106315068, LOC106305443, LOC106312010, LOC106296431, LOC106327320, LOC106298842, LOC106337398, LOC106318418, LOC106337391, LOC106341222, LOC106314295, LOC106293793, LOC106336865, LOC106320956, LOC106327555, LOC106296145, LOC106304176, LOC106341266, LOC106330782, LOC106344985,
LOC106322430, LOC106328263, LOC106320385, LOC106293891, LOC106317977, LOC106293661, LOC106308348, LOC106308679, LOC106299994, LOC106303870, LOC106312394, LOC106341986, LOC106341838, LOC106332328, LOC106321588, LOC106307056, LOC106330262, LOC106341705, LOC106305731, LOC106334600, LOC106302610, LOC106329913, LOC106319346, LOC106328717, LOC106342488,
LOC106312404, LOC106317742, LOC106306326, LOC106331791, LOC106317895, LOC106338091, LOC106336064, LOC106309740, LOC106293186, LOC106313339, LOC106344382, LOC106336315, LOC106304151, LOC106297515, LOC106307069, LOC106332820, LOC106314629, LOC106297012, LOC106320423, LOC106342761, LOC106306629, LOC106302726, LOC106307096, LOC106343517, LOC106320501,
LOC106337099, LOC106329473, LOC106330461, TRNAI-AAU, LOC106304725, LOC106319538, LOC106328914, LOC106342603, LOC106298837, LOC106326722, LOC106321471, LOC106311286, LOC106302397, LOC106298569, LOC106332497, LOC106331182, LOC106301349, LOC106308896, LOC106310481, LOC106324655, LOC106296493, LOC106314814, LOC106308046, LOC106341572, LOC106331971,
LOC106321439, LOC106337139, LOC106306978, LOC106308414, LOC106294744, LOC106314875, LOC106318285, LOC106305011, LOC106329994, LOC106318559, LOC106296508, LOC106325187, LOC106319426, LOC106305771, LOC106292737, LOC106343136, LOC106341197, LOC106312284, LOC106298783, LOC106330742, LOC106311347, LOC106317575, LOC106306481, LOC106328668, LOC106316661,
LOC106305633, LOC106305108, LOC106321997, LOC106331715, LOC106330046, LOC106343398, LOC106293667, LOC106336882, LOC106313960, LOC106306590, LOC106320302, LOC106337382, LOC106326972, LOC106316153, LOC106338979, LOC106336179, LOC106334295, LOC106297100, LOC106317394, LOC106302814, LOC106319298, LOC106306476, LOC106341477, LOC106325963, LOC106302855,
trnQ, LOC106338117, LOC106331763, LOC106339979, LOC106294103, LOC106330747, LOC106297356, LOC106343104, LOC106306743, LOC106302601, LOC106300609, LOC106320566, LOC106308513, LOC106326820, LOC106318313, LOC106342706, LOC106310491, LOC106300184, LOC106336192, LOC106309667, LOC106344663, LOC106318097, LOC106300966, LOC106301978, LOC106321303,
LOC106299069, LOC106338542, LOC106313120, LOC106343882, LOC106327341, LOC106318362, LOC106331152, LOC106298178, LOC106313700, LOC106317716, LOC106328713, LOC106321343, LOC106304250, LOC106316424, LOC106293034, LOC106313193, LOC106309562, LOC106339420, nad3, LOC106322644, LOC106296277, LOC106302931, LOC106333002, LOC106324076, LOC106295072,
LOC106318994, LOC106302878, LOC106313140, LOC106314857, LOC106335247, LOC106342587, LOC106292444, LOC106335486, LOC106301022, LOC106305803, LOC106331854, LOC106322756, LOC106314217, LOC106301743, LOC106299181, LOC106321502, LOC106316887, LOC106300361, LOC106334268, LOC106320129, LOC106317067, LOC106338566, LOC106309253, LOC106342266, LOC106309920,
LOC106305902, LOC106292838, LOC106295918, TRNAG-UCC, LOC106335075, LOC106334458, LOC106326283, LOC106324257, LOC106313114, LOC106304775, LOC106318400, LOC106320354, LOC106303748, LOC106302678, LOC106329735, LOC106296070, LOC106341438, LOC106299086, LOC106319815, LOC106331610, LOC106315768, LOC106341580, LOC106339692, LOC106300612, LOC106321840,
LOC106332811, LOC106303562, LOC106322166, LOC106325011, LOC106328413, LOC106340077, LOC106343421, LOC106343211, LOC106341823, LOC106299151, LOC106300800, LOC106318240, LOC106294610, LOC106331879, LOC106333525, LOC106317913, LOC106326588, LOC106295128, LOC106303728, LOC106319750, LOC106340490, LOC106318475, LOC106326524, LOC106322698, LOC106295835,
LOC106304739, LOC106324723, LOC106292186, LOC106300465, LOC106314338, LOC106307950, LOC106323941, LOC106317284, LOC106306449, LOC106314570, LOC106342409, LOC106312655, LOC106302688, LOC106319542, LOC106332233, LOC106333809, LOC106312393, LOC106319466, LOC106306114, LOC106298967, LOC106329220, LOC106336036, LOC106316906, LOC106312927, LOC106310169,
LOC106309735, LOC106338122, LOC106319451, LOC106332248, LOC106320402, LOC106297716, LOC106340644, LOC106343259, LOC106313064, LOC106322197, LOC106336681, LOC106321803, LOC106328698, LOC106324973, LOC106344272, LOC106304957, LOC106321480, LOC106329367, LOC106309864, LOC106307740, LOC106323578, LOC106309988, LOC106332251, LOC106333182, LOC106323074

Regulon: LOC106322682 targets
